Chromatin organisation > post-translational histone modification > histone lysine methylation > class-I histone methyltransferase activities > PRC2 histone methylation complex > VRN/FIS/EMF core subcomplexes > component MSI1
Coffea canephora, MapMan bin assignment (PLAZA 5.0)

Identifier: 12.3.3.2.1.1.1
Parent bin: Chromatin organisation > post-translational histone modification > histone lysine methylation > class-I histone methyltransferase activities > PRC2 histone methylation complex > VRN/FIS/EMF core subcomplexes

Genes assigned to this bin (1):
- Cc02_g22240
